Pyrimidine metabolism in Paludibacterium yongneupense DSM 18731
Subsystem of EMBL GEMs Paludibacterium yongneupense DSM 18731, a genome-scale metabolic model of Paludibacterium yongneupense DSM 18731. It holds 3 reactions and 2 genes.
The model file names no subsystems; reactions are grouped by the subsystem or pathway that their identifiers have in BiGG, VMH, KEGG or MetaCyc, so a group may be only a fragment of its pathway.

1. DCTP deaminase (DCTPD2), EC 3.5.4.13
   CTP + H+ + H2O => Ammonium + UTP  (cytosol)
   Genes: WP_028536908.1

2. ITP:cytidine 5'-phosphotransferase (ITCY), EC 2.7.1.48
   Cytidine + ITP => CMP + H+ + IDP  (cytosol)
   Genes: WP_028537275.1

3. Uridine kinase (ITP:Uridine) (URIK3), EC 2.7.1.48
   ITP + Uridine => H+ + IDP + UMP  (cytosol)
   Genes: WP_028537275.1

Genes: WP_028536908.1, WP_028537275.1